Hydrogen sulfide biosynthesis in Viridothelium virens

Class: Sulfur metabolism. Proteins placed by automatic annotation (unreviewed entries).

Sub-pathway: sulfite from sulfate
Step 1 of 3: sulfate adenylyltransferase (EC 2.7.7.4); adenylyl-sulfate kinase (EC 2.7.1.25). Genes: MET3 (EV356DRAFT_537637, A0A6A6GT87)
  sulfate + ATP + H(+) = adenosine 5'-phosphosulfate + diphosphate [RHEA:18133]
  adenosine 5'-phosphosulfate + ATP = 3'-phosphoadenylyl sulfate + ADP + H(+) [RHEA:24152]
Step 2 of 3: adenylyl-sulfate kinase (EC 2.7.1.25). Genes: EV356DRAFT_514996 (A0A6A6H938)
  adenosine 5'-phosphosulfate + ATP = 3'-phosphoadenylyl sulfate + ADP + H(+) [RHEA:24152]
